L-valine degradation in Albimonas pacifica

Class: Amino-acid degradation. Proteins placed by automatic annotation (unreviewed entries).

Member: 3-hydroxyisobutyrate dehydrogenase (EC 1.1.1.31). Genes: SAMN05216258_104437 (A0A1I3FQ30)
  3-hydroxy-2-methylpropanoate + NAD(+) = 2-methyl-3-oxopropanoate + NADH + H(+) [RHEA:17681]
